# Cell cycle organisation > mitosis and meiosis > metaphase to anaphase transition > Anaphase-Promoting Complex/Cyclosome (APC/C)-dependent ubiquitination > APC/C E3 ubiquitin protein ligase complex > arc lamp subcomplex > component APC6

Organism: Salvia bowleyana
Source: MapMan bin assignment (PLAZA 5.0)

Genes assigned to this bin (2):
- SalBow7G2844
- SalBow7G0115

Identifier: 13.3.3.1.1.2.2
Parent bin: Cell cycle organisation > mitosis and meiosis > metaphase to anaphase transition > Anaphase-Promoting Complex/Cyclosome (APC/C)-dependent ubiquitination > APC/C E3 ubiquitin protein ligase complex > arc lamp subcomplex
